# Cysteine and methionine metabolism - Caldicellulosiruptor owensensis
KEGG pathway cow00270
Organism: Caldicellulosiruptor owensensis (Prokaryotes > Bacteria > other Bacillota > Caldicellulosiruptor)
Derived from the reference map by orthology, which does not show that the pathway is active here.
Class: Metabolism > Amino acid metabolism

Cysteine biosynthesis, serine => cysteine (module M00021, complete in this genome):
(1) L-Serine <=> O-Acetyl-L-serine. L-Serine + Acetyl-CoA <=> O-Acetyl-L-serine + CoA (R00586, EC 2.3.1.30). Catalysed by serine O-acetyltransferase: Calow_1932.
(2) O-Acetyl-L-serine + Hydrogen sulfide => L-Cysteine. O-Acetyl-L-serine + Hydrogen sulfide <=> L-Cysteine + Acetate (R00897, EC 2.5.1.47). Catalysed by cysteine synthase: Calow_1359.

Methionine biosynthesis, aspartate => homoserine => methionine (module M00017, partly present):
(1) L-Aspartate => 4-Phospho-L-aspartate. ATP + L-Aspartate <=> ADP + 4-Phospho-L-aspartate (R00480, EC 2.7.2.4). Catalysed by aspartate kinase: Calow_1685.
(2) 4-Phospho-L-aspartate => L-Aspartate 4-semialdehyde. L-Aspartate 4-semialdehyde + Orthophosphate + NADP+ <=> 4-Phospho-L-aspartate + NADPH + H+ (R02291, EC 1.2.1.11). Catalysed by aspartate-semialdehyde dehydrogenase: Calow_0949.
(3) L-Aspartate 4-semialdehyde <=> L-Homoserine. L-Homoserine + NAD+ <=> L-Aspartate 4-semialdehyde + NADH + H+ (R01773, EC 1.1.1.3). Catalysed by homoserine dehydrogenase: Calow_1683. Alternatively: L-Homoserine + NADP+ <=> L-Aspartate 4-semialdehyde + NADPH + H+ (R01775, EC 1.1.1.3). Catalysed by homoserine dehydrogenase: Calow_1683.
(4) L-Homoserine <=> O-Succinyl-L-homoserine. Succinyl-CoA + L-Homoserine <=> CoA + O-Succinyl-L-homoserine (R01777, EC 2.3.1.46). Catalysed by homoserine O-acetyltransferase/O-succinyltransferase: Calow_0940.
(5) O-Succinyl-L-homoserine => L-Cystathionine. Reaction R03260. No gene is listed for this step.
(6) From the product of step 3: L-Homoserine => O-Phospho-L-homoserine. ATP + L-Homoserine <=> ADP + O-Phospho-L-homoserine (R01771, EC 2.7.1.39). Catalysed by homoserine kinase: Calow_1684.
(7) O-Phospho-L-homoserine => L-Cystathionine. Reaction R13363. No gene is listed for this step.
(8) L-Cystathionine => L-Homocysteine. Reaction R01286. No gene is listed for this step.
(9) L-Homocysteine => L-Methionine. 5-Methyltetrahydrofolate + L-Homocysteine <=> Tetrahydrofolate + L-Methionine (R00946, EC 2.1.1.13). Catalysed by methionine synthase / methylenetetrahydrofolate reductase (NADH): Calow_0217. Alternatively: 5-Methyltetrahydropteroyltri-L-glutamate + L-Homocysteine <=> Tetrahydropteroyltri-L-glutamate + L-Methionine (R04405, EC 2.1.1.14). Catalysed by 5-methyltetrahydropteroyltriglutamate--homocysteine methyltransferase: Calow_2143.

Methionine degradation (module M00035, partly present):
(1) L-Methionine => S-Adenosyl-L-methionine. Orthophosphate + Diphosphate + S-Adenosyl-L-methionine <=> ATP + L-Methionine + H2O (R00177, EC 2.5.1.6). Catalysed by S-adenosylmethionine synthetase: Calow_0547.
(2) S-Adenosyl-L-methionine => S-Adenosyl-L-homocysteine. Reaction R04858. No gene is listed for this step.
(3) S-Adenosyl-L-homocysteine => L-Homocysteine. S-Adenosyl-L-homocysteine + H2O <=> Adenosine + L-Homocysteine (R00192, EC 3.13.2.1). Catalysed by adenosylhomocysteinase: Calow_0723.
(4) L-Serine + L-Homocysteine => L-Cystathionine. Reaction R01290. No gene is listed for this step.

Further reactions:
  S-Adenosyl-L-methionine => S-Adenosylmethioninamine. S-Adenosyl-L-methionine + H+ <=> S-Adenosylmethioninamine + CO2 (R00178, EC 4.1.1.50). Catalysed by S-adenosylmethionine decarboxylase: Calow_1812.
  S-Adenosylmethioninamine => 5'-Methylthioadenosine. S-Adenosylmethioninamine + Putrescine <=> 5'-Methylthioadenosine + Spermidine (R01920, EC 2.5.1.16). Catalysed by spermidine synthase: Calow_1105.
  5'-Methylthioadenosine => S-Methyl-5-thio-D-ribose 1-phosphate. 5'-Methylthioadenosine + Orthophosphate <=> Adenine + S-Methyl-5-thio-D-ribose 1-phosphate (R01402, EC 2.4.2.28). Catalysed by 5'-methylthioadenosine phosphorylase: Calow_1155, Calow_1525; purine-nucleoside/S-methyl-5'-thioadenosine phosphorylase / adenosine deaminase: Calow_1267.
  S-Methyl-5-thio-D-ribose 1-phosphate <=> S-Methyl-5-thio-D-ribulose 1-phosphate (R04420, EC 5.3.1.23). Catalysed by methylthioribose-1-phosphate isomerase: Calow_1154.
  Methanethiol => L-Methionine. O-Acetyl-L-homoserine + Methanethiol <=> L-Methionine + Acetate (R00651, EC 2.5.1.49). Catalysed by O-acetylhomoserine (thiol)-lyase: Calow_0939.
  5'-Methylthioadenosine => 5'-S-Methyl-5'-thioinosine. 5'-Methylthioadenosine + H2O <=> 5'-S-Methyl-5'-thioinosine + Ammonia (R09660, EC 3.5.4.31). Catalysed by 5-methylthioadenosine/S-adenosylhomocysteine deaminase: Calow_0724.
  S-Inosyl-L-homocysteine => S-Adenosyl-L-homocysteine. S-Adenosyl-L-homocysteine + H2O <=> S-Inosyl-L-homocysteine + Ammonia (R00193, EC 3.5.4.28). Catalysed by 5-methylthioadenosine/S-adenosylhomocysteine deaminase: Calow_0724.
  L-Homoserine => O-Acetyl-L-homoserine. Acetyl-CoA + L-Homoserine <=> CoA + O-Acetyl-L-homoserine (R01776, EC 2.3.1.31). Catalysed by homoserine O-acetyltransferase/O-succinyltransferase: Calow_0940.
  O-Acetyl-L-homoserine => L-Homocysteine. O-Acetyl-L-homoserine + Hydrogen sulfide <=> L-Homocysteine + Acetate (R01287, EC 2.5.1.49). Catalysed by O-acetylhomoserine (thiol)-lyase: Calow_0939.
  O-Acetyl-L-homoserine => L-Homocysteine. O-Acetyl-L-homoserine + Thiosulfate + Thioredoxin + H+ <=> L-Homocysteine + Sulfite + Thioredoxin disulfide + Acetate (R02026). Catalysed by O-acetylhomoserine (thiol)-lyase: Calow_0939.
  2-Oxobutanoate <=> (S)-2-Aminobutanoate. (S)-2-Aminobutanoate + 2-Oxoglutarate <=> 2-Oxobutanoate + L-Glutamate (R10991, EC 2.6.1.42). Catalysed by branched-chain amino acid aminotransferase: Calow_0541.
  3-Sulfino-L-alanine => 3-Sulfinylpyruvate. 3-Sulfino-L-alanine + 2-Oxoglutarate <=> 3-Sulfinylpyruvate + L-Glutamate (R02619, EC 2.6.1.1). Catalysed by aspartate aminotransferase: Calow_0943.
  Mercaptopyruvate => 3-Mercaptolactate. 3-Mercaptolactate + NAD+ <=> Mercaptopyruvate + NADH + H+ (R03104, EC 1.1.1.27). Catalysed by L-lactate dehydrogenase: Calow_1634.
  L-Cysteine <=> Mercaptopyruvate. L-Cysteine + 2-Oxoglutarate <=> Mercaptopyruvate + Glutamate (R00896, EC 2.6.1.1). Catalysed by aspartate aminotransferase: Calow_0943.
  L-Cysteate <=> 3-Sulfopyruvate. L-Cysteate + 2-Oxoglutarate <=> 3-Sulfopyruvate + L-Glutamate (R02433, EC 2.6.1.1). Catalysed by aspartate aminotransferase: Calow_0943.
  3-Phosphonooxypyruvate <=> 3-Phospho-D-glycerate. 3-Phospho-D-glycerate + NAD+ <=> 3-Phosphonooxypyruvate + NADH + H+ (R01513, EC 1.1.1.95). Catalysed by D-3-phosphoglycerate dehydrogenase / 2-oxoglutarate reductase: Calow_1815.
  O-Phospho-L-serine => L-Cysteine. O-Phospho-L-serine + Hydrogen sulfide <=> L-Cysteine + Orthophosphate (R07274, EC 2.5.1.47). Catalysed by cysteine synthase: Calow_1359.

Modules complete in this genome:
  Cysteine biosynthesis, serine => cysteine (M00021)
